EMBL GEMs Caviibacter abscessus CCUG 39713: Exchange and demand reactions
Organism: Caviibacter abscessus CCUG 39713
122 reactions.

Boundary reactions, extracellular space, both ways: (R)-Propane-1,2-diol; D-Glucose; H2O; H+; 2 Hydroxymethyl phenol; 2-Oxobutanoate; L-Leucine; 3-Oxoadipate; L-alanine-D-glutamate-meso-2,6-diaminoheptanedioate; 4-Hydroxybenzaldehyde; 4-Hydroxybenzoate; Chloride; 5-Methylthio-D-ribose; L-Arabinose; Acetaldehyde; N-Acetyl-D-glucosamine; Acetate; N-Acetylneuraminate; Phosphate; Riboflavin; Adenosine; Ammonium; Aminoimidazole-riboside; D-Alanine; L-Threonine; L-Arginine; Cys-Gly; Maltose; Maltotriose; Starch n=1200 repeat units (300 repeat units amylose, 900 repeat units amylopectin, corresponds to potatoe starch); Amylose (n=300 repeat units, alpha-1,4-glc); N-Acetyl-D-glucosamine(anhydrous)N-Acetylmuramic acid; D Arabinose; Fe3+; Arbutin; L-Lysine; Ornithine; L-Ascorbate; L-Phenylalanine; Potassium; Cellobiose; Methanol; Alpha Methyl D glucoside; Beta Methylglucoside; Butyrate (n-C4:0); Benzaldehyde; Benzoate; Calcium; N,N'-diacetylchitobiose; L-Citrulline; Magnesium; Mn2+; Co2+; Zinc; Succinate; Formate; CO2; Coenzyme A; Cytosine; Cu2+; O2; L-Glutamate; Deoxycytidine; D-Lactate; Ethanol; H2; Fe2+; Folate; D-Fructose; D-Glucose 1-phosphate; Alpha-D-Galactose 1-phosphate; D-Galactose; D-Glucuronate; Glycogen (n=1500 repeat units) (glc alpha 1,4/6 glc); Glycerol; Guanine; Hydrogen sulfide; L-Histidine; Hydroquinone; Hypoxanthine; L-Isoleucine; Lactose; D-Mannose; Two linked disacharide pentapeptide murein units (uncrosslinked, middle of chain); Two disacharide linked murein units, pentapeptide crosslinked tetrapeptide (A2pm->D-ala) (middle of chain); Three disacharide linked murein units (pentapeptide crosslinked tetrapeptide (A2pm->D-ala) tetrapeptide corsslinked tetrapeptide (A2pm->D-ala)) (middle of chain); Two disacharide linked murein units, tetrapeptide corsslinked tetrapeptide (A2pm->D-ala) (middle of chain); Three disacharide linked murein units (tetrapeptide crosslinked tetrapeptide (A2pm->D-ala) & tetrapeptide corsslinked tetrapeptide (A2pm->D-ala)) (middle of chain); Two linked disacharide pentapeptide and tetrapeptide murein units (uncrosslinked, middle of chain); Two linked disacharide tetrapeptide murein units (uncrosslinked, middle of chain); Two linked disacharide tetrapeptide and tripeptide murein units (uncrosslinked, middle of chain); Two linked disacharide pentapeptide and tripeptide murein units (uncrosslinked, middle of chain); Melibiose; L-Methionine; L methionine R oxide; Undecaprenyl diphosphate; NMN; Nitrite; UMP; Nitrate; (R)-Pantothenate; Propionate (n-C3:0); L-Prolinylglycine; Putrescine; Pullulan (n=1200 repeat units, alpha-1,4 and alph-1,6 bounds); Pyruvate; Sulfate; L-Tryptophan; L-Tyrosine; L-Valine; Raffinose; Spermidine; Salicin; D-Sorbitol; Sulfur; Sucrose; Thiamin; Toluene; Trehalose; Undecaprenyl phosphate; Uracil.

Boundary reactions, cytosol, leaves the system: (2R,4S)-2-methyl-2,3,3,4-tetrahydroxytetrahydrofuran.